# Ethylbenzene degradation - Aromatoleum bremense
KEGG pathway abre00642
Organism: Aromatoleum bremense (Prokaryotes > Bacteria > Betaproteobacteria > Aromatoleum)
Derived from the reference map by orthology, which does not show that the pathway is active here.
Class: Metabolism > Xenobiotics biodegradation and metabolism

[Reactions]
(S)-1-Phenylethanol => Acetophenone. (S)-1-Phenylethanol + NAD+ <=> Acetophenone + NADH + H+ (R05352, EC 1.1.1.311). Catalysed by (S)-1-phenylethanol dehydrogenase: ped (pbN1_00010).
Acetophenone => 3-Oxo-3-phenylpropanoate. 2 ATP + Acetophenone + HCO3- + H2O + H+ <=> 2 ADP + 2 Orthophosphate + 3-Oxo-3-phenylpropanoate (R05453, EC 6.4.1.8). Catalysed by acetophenone carboxylase: apcE (pbN1_00090), apcD (pbN1_00100), apcC (pbN1_00110), apcA (pbN1_00130).
3-Oxo-3-phenylpropanoate => Benzoylacetyl-CoA. 3-Oxo-3-phenylpropanoate + CoA + ATP <=> Diphosphate + Benzoylacetyl-CoA + AMP (R05452, EC 6.2.1.-). Catalysed by benzoylacetate-CoA ligase: bal (pbN1_00080).
Benzoylacetyl-CoA => Acetyl-CoA + Benzoyl-CoA. Benzoylacetyl-CoA + CoA <=> Benzoyl-CoA + Acetyl-CoA (R05506, EC 2.3.1.16). Catalysed by acetyl-CoA acyltransferase: thlA1 (pbN1_02400), fadA1 (pbN1_14990).
